MapMan bin: Protein translocation > mitochondrion > inner mitochondrion membrane TIM22 insertion system > component Tim13
Species: Physcomitrium patens
Database: MapMan bin assignment (MapMan store resource 542)
Identifier: 23.2.4.5
Parent bin: Protein translocation > mitochondrion > inner mitochondrion membrane TIM22 insertion system

Genes assigned to this bin (1):
- pp3c25_10700v3.1
